Viral life cycle - HIV-1 - Burkholderia aenigmatica
KEGG pathway baen03250
Organism: Burkholderia aenigmatica (Prokaryotes > Bacteria > Betaproteobacteria > Burkholderia)
Projected from a reference pathway through KEGG orthologs, so not all of it need apply to this organism.
Class: Genetic Information Processing > Information processing in viruses

Genes:
L3V59_11910: peptidyl-prolyl cis-trans isomerase [K03767; EC 5.2.1.8]
